Organism: Gossypium harknessii. Proteins placed by automatic annotation (unreviewed entries).

Sub-pathway: 1-deoxy-D-xylulose 5-phosphate from D-glyceraldehyde 3-phosphate and pyruvate
Step 1 of 1: 1-deoxy-D-xylulose-5-phosphate synthase (EC 2.2.1.7). Genes: Gohar_004489 (A0A7J9H545), Gohar_025501 (A0A7J9IAW4)
  D-glyceraldehyde 3-phosphate + pyruvate + H(+) = 1-deoxy-D-xylulose 5-phosphate + CO2 [RHEA:12605]

Not placed at a step:
Other members. Genes: Gohar_006207 (A0A7J9GCN4), Gohar_006773 (A0A7J9GEH0), Gohar_027117 (A0A7J9HUE8), Gohar_025704 (A0A7J9I5M0)

Pathway: 1-deoxy-D-xylulose 5-phosphate biosynthesis (metabolic intermediate biosynthesis) in Gossypium harknessii.
